MapMan bin: Photosynthesis > photophosphorylation > photosystem II > PS-II complex > component PsbK
Species: Petunia axillaris
Database: MapMan bin assignment (PLAZA 5.0)
Identifier: 1.1.1.2.5
Parent bin: Photosynthesis > photophosphorylation > photosystem II > PS-II complex

Genes assigned to this bin (1):
- Peaxi162Scf00219g00034
